FAD biosynthesis in Vibrio quintilis

Class: Cofactor biosynthesis. Proteins placed by automatic annotation (unreviewed entries).

Sub-pathway: FAD from FMN
Step 1 of 1: FAD synthase (EC 2.7.7.2); riboflavin kinase (EC 2.7.1.26). Genes: ribF (VQ7734_00971, A0A1M7YRK0)
  FMN + ATP + H(+) = FAD + diphosphate [RHEA:17237]
  riboflavin + ATP = FMN + ADP + H(+) [RHEA:14357]
